# Galactose metabolism - Aequorivita iocasae
KEGG pathway aic00052
Organism: Aequorivita iocasae (Prokaryotes > Bacteria > Bacteroidota > Aequorivita)
Projected from a reference pathway through KEGG orthologs, so not all of it need apply to this organism.
Class: Metabolism > Carbohydrate metabolism

Reactions:
* UDP-alpha-D-galactose <=> UDP-glucose. UDP-glucose <=> UDP-alpha-D-galactose (R00291, EC 5.1.3.2). Catalysed by UDP-glucose 4-epimerase: galE (JK629_02965).
* D-Tagatose 6-phosphate <=> D-Tagatose 1,6-bisphosphate. D-Tagatose 6-phosphate + ATP <=> D-Tagatose 1,6-bisphosphate + ADP (R03236, EC 2.7.1.11). Catalysed by 6-phosphofructokinase 1: pfkA (JK629_11150), JK629_07205.
* D-Tagatose 6-phosphate <=> D-Tagatose 1,6-bisphosphate. CTP + D-Tagatose 6-phosphate <=> CDP + D-Tagatose 1,6-bisphosphate (R03237, EC 2.7.1.11). Catalysed by 6-phosphofructokinase 1: pfkA, JK629_07205.
* D-Tagatose 6-phosphate <=> D-Tagatose 1,6-bisphosphate. UTP + D-Tagatose 6-phosphate <=> UDP + D-Tagatose 1,6-bisphosphate (R03238, EC 2.7.1.11). Catalysed by 6-phosphofructokinase 1: pfkA, JK629_07205.
* D-Tagatose 6-phosphate <=> D-Tagatose 1,6-bisphosphate. ITP + D-Tagatose 6-phosphate <=> IDP + D-Tagatose 1,6-bisphosphate (R03239, EC 2.7.1.11). Catalysed by 6-phosphofructokinase 1: pfkA, JK629_07205.
* D-Glucose 1-phosphate <=> alpha-D-Glucose 6-phosphate (R00959, EC 5.4.2.2). Catalysed by phosphoglucomutase: JK629_14720.
